IAA biosynthesis I

Organism: Camelina sativa
Source: Plant Reactome R-CST-1119486; GO: obsolete indoleacetic acid biosynthetic process via tryptophan (GO:0009848)

Inferred computationally, by protein orthology, from the curated rice pathway; names of forms and residue numbers follow that pathway's proteins.

Parent pathway: Hormone signaling, transport, and metabolism

Steps, following the curated links (steps without a link are placed after those that make their inputs):

Step 1. Tryptophan aminotransferase
2OG + L-Trp → L-Glu + indole-3-pyruvate
Location: cytosol
Enzyme or catalyst: Tryptophan aminotransferase, L-tryptophan:2-oxoglutarate transaminase activity (EC 2.6.1.27)
Where:
  2OG = 2-oxoglutarate(2-)
  L-Trp = L-tryptophan zwitterion
  L-Glu = L-glutamate(1-)
  indole-3-pyruvate = 3-(indol-3-yl)pyruvic acid
  Tryptophan aminotransferase = any of Homologues of Tryptophan aminotransferase (LOC_OS05G07720.1), Homologues of Tryptophan aminotransferase (LOC_OS01G07500.1)
  Homologues of Tryptophan aminotransferase (LOC_OS05G07720.1) = any of LOC104778836, LOC104743484, LOC104701697, Csa10g018360, LOC104730979, LOC104712605, LOC104750895, LOC104759380, TAR2
  Homologues of Tryptophan aminotransferase (LOC_OS01G07500.1) = any of LOC104778836, LOC104743484, LOC104701697, Csa10g018360, LOC104730979, LOC104712605, LOC104759380, TAR2
Next: step 2

Step 2. Indole-3-pyruvate decarboxylase
indole-3-pyruvate → CO2 + indole acetaldehyde
Location: cytosol
Enzyme or catalyst: Indole-3-pyruvic acid decarboxylase, indolepyruvate decarboxylase activity (EC 4.1.1.74)
Where:
  indole acetaldehyde = indol-3-ylacetaldehyde
  Indole-3-pyruvic acid decarboxylase = any of Homologues of Indole-3-pyruvic acid decarboxylase (LOC_OS07G49250.1), Homologues of tartronate-semialdehyde synthase
  Homologues of Indole-3-pyruvic acid decarboxylase (LOC_OS07G49250.1) = any of Csa10g009200, LOC104731233, Csa11g010090, Csa20g001760, Csa13g001550, Csa12g011790, Csa18g026250, Csa11g088060, Csa11g088050, Csa08g063000
  Homologues of tartronate-semialdehyde synthase = any of Csa10g009200, Csa20g001760, LOC104731233, Csa11g010090, Csa13g001550, Csa12g011790, Csa18g026250, Csa11g088060, Csa11g088050, Csa08g063000
Next: step 9

Step 3. indole-3-pyruvate+O2+NADPH+H+->indole-3-acetate+CO2+NADP++H2O
indole-3-pyruvate + O2 + NADPH + H+ → IAA + CO2 + NADP+ + H2O
Location: cytosol
Where:
  IAA = indole-3-acetic acid

Step 4. L-tryptophan+NADPH+O2->indole-3-acetaldoxime+CO2+NADP++H2O
L-Trp + NADPH + H+ + O2 → indole-3-acetaldoxime + CO2 + NADP+ + H2O
Location: cytosol
Enzyme or catalyst: Tryptophan monooxygenase, tryptophan N-monooxygenase activity (EC 1.14.14.156)
Where:
  indole-3-acetaldoxime = indol-3-ylacetaldehyde oxime
  Tryptophan monooxygenase = any of Homologues of Tryptophan monooxygenase (LOC_OS04G08828.1), Homologues of Tryptophan monooxygenase (LOC_OS03G37290.1)
  Homologues of Tryptophan monooxygenase (LOC_OS04G08828.1) = any of Csa09g086670, LOC104775492, LOC104729349, LOC104743340, LOC104755961, LOC104755962, LOC104785191, Csa11g003080, LOC104775479, CYP79C1, LOC104702772, Csa04g057310, CYP79C2, Csa07g018130, LOC104716281, CYP79B3, Csa14g020510, LOC104793102, LOC104740326, LOC104729322
  Homologues of Tryptophan monooxygenase (LOC_OS03G37290.1) = any of Csa09g086670, LOC104775492, LOC104729349, LOC104743340, LOC104755961, LOC104755962, LOC104785191, Csa11g003080, LOC104775479, CYP79C1, LOC104702772, Csa04g057310, CYP79C2, LOC104716281, CYP79B3, Csa14g020510, LOC104793102, LOC104740326, LOC104729322
Next: step 5, step 9

Step 5. indole-3-acetaldoxime->indole-3-acetonitrile+H2O
indole-3-acetaldoxime → indole-3-acetonitrile + H2O
Location: cytosol
Enzyme or catalyst: Csa11g041800, indoleacetaldoxime dehydratase activity (EC 4.8.1.3)
Next: step 6

Step 6. indole-3-acetonitrile+H2O->ammonia+indole-3-acetate
indole-3-acetonitrile + H2O → NH3 + IAA
Location: cytosol
Enzyme or catalyst: Homologues of Indole-3-acetonitrile nitrilase (LOC_OS02G42330.1), nitrilase activity (EC 3.5.5.1)
Where:
  Homologues of Indole-3-acetonitrile nitrilase (LOC_OS02G42330.1) = any of LOC104706517, Csa15g055720, LOC104710891, LOC104790687, LOC104736238, LOC104710892, LOC104766496, LOC104780280, LOC104790689, LOC104770558, Csa10g031060, LOC104780283

Step 7. Aromatic-L-amino-acid decarboxylase
L-Trp → CO2 + tryptamine
Location: cytosol
Enzyme or catalyst: Homologues of Tryptophan decarboxylase (LOC_OS07G25590.1), aromatic-L-amino-acid decarboxylase activity (EC 4.1.1.28)
Where:
  Homologues of Tryptophan decarboxylase (LOC_OS07G25590.1) = any of Csa11g014940, LOC104730467, LOC104701856, LOC104747835, LOC104710884, LOC104766803, LOC104717329, LOC104750587, Csa15g082810, Csa19g048480
Next: step 8, step 10
Leads on, in another pathway, to: Strictosidine synthase (in Secologanin and strictosidine biosynthesis)

Step 8. tryptamine+H2O+O2->ammonia+indole acetaldehyde+H2O2
tryptamine + H2O + O2 → NH3 + indole acetaldehyde + H2O2
Location: cytosol
Enzyme or catalyst: Homologues of Amine oxidase, primary methylamine oxidase activity (EC 1.4.3.21)
Where:
  Homologues of Amine oxidase = any of LOC104741771, LOC104757533, LOC104757532, Csa14g041660, Csa03g036020
Next: step 9

Step 9. Indole-3-acetaldehyde oxidase
indole acetaldehyde + O2 + H2O → IAA + H2O2
Location: cytosol
Enzyme or catalyst: Homologues of Indole-3-acetaldehyde oxidase (LOC_OS07G18120.1), indole-3-acetaldehyde oxidase activity (EC 1.2.3.7)
Where:
  Homologues of Indole-3-acetaldehyde oxidase (LOC_OS07G18120.1) = any of Csa03g005890, LOC104706450, LOC104736175, Csa07g060760, Csa14g005790, Csa06g015420, LOC104754596, LOC104770481, Csa09g031770, Csa04g022460, LOC104787012, LOC104752615

Step 10. tryptamine+O2+NADPH->N-hydroxyl-tryptamine+H2O+NADP+
tryptamine + O2 + NADPH + H+ → N-hydroxyl-tryptamine + H2O + NADP+
Location: cytosol
Enzyme or catalyst: YUCCA like, oxidoreductase activity, acting on paired donors, with incorporation or reduction of molecular oxygen, NAD(P)H as one donor, and incorporation of one atom of oxygen (EC 1.14.13)
Where:
  YUCCA like = any of Homologues of YUCCA like (LOC_OS01G45760.1), Homologues of flavin monooxygenase (LOC_OS01G53200.1)
  Homologues of YUCCA like (LOC_OS01G45760.1) = any of LOC104716924, LOC104769354, LOC104730018, Csa08g002440, LOC104735146, LOC104721575
  Homologues of flavin monooxygenase (LOC_OS01G53200.1) = any of LOC104706887, LOC104732463, LOC104771046, Csa10g033590, LOC104723876, LOC104736590

Members (91): CYP79B3, CYP79C1, CYP79C2, Csa03g005890, Csa03g036020, Csa04g022460, Csa04g057310, Csa06g015420, Csa07g018130, Csa07g060760, Csa08g002440, Csa08g063000, Csa09g031770, Csa09g086670, Csa10g009200, Csa10g018360, Csa10g031060, Csa10g033590, Csa11g003080, Csa11g010090, Csa11g014940, Csa11g041800, Csa11g088050, Csa11g088060, Csa12g011790, Csa13g001550, Csa14g005790, Csa14g020510, Csa14g041660, Csa15g055720, Csa15g082810, Csa18g026250, Csa19g048480, Csa20g001760, LOC104701697, LOC104701856, LOC104702772, LOC104706450, LOC104706517, LOC104706887, LOC104710884, LOC104710891, LOC104710892, LOC104712605, LOC104716281, LOC104716924, LOC104717329, LOC104721575, LOC104723876, LOC104729322, LOC104729349, LOC104730018, LOC104730467, LOC104730979, LOC104731233, LOC104732463, LOC104735146, LOC104736175, LOC104736238, LOC104736590, LOC104740326, LOC104741771, LOC104743340, LOC104743484, LOC104747835, LOC104750587, LOC104750895, LOC104752615, LOC104754596, LOC104755961, LOC104755962, LOC104757532, LOC104757533, LOC104759380, LOC104766496, LOC104766803, LOC104769354, LOC104770481, LOC104770558, LOC104771046, LOC104775479, LOC104775492, LOC104778836, LOC104780280, LOC104780283, LOC104785191, LOC104787012, LOC104790687, LOC104790689, LOC104793102, TAR2